L-threonine biosynthesis in Mycobacterium vicinigordonae

Class: Amino-acid biosynthesis. Proteins placed by automatic annotation (unreviewed entries).

Sub-pathway: L-threonine from L-aspartate
Step 1 of 5: aspartate kinase (EC 2.7.2.4). Genes: H0P51_26715 (A0A7D6I6Y6)
  L-aspartate + ATP = 4-phospho-L-aspartate + ADP [RHEA:23776]
Step 2 of 5: aspartate-semialdehyde dehydrogenase (EC 1.2.1.11). Genes: asd (H0P51_26710, A0A7D6HXQ5)
  L-aspartate 4-semialdehyde + phosphate + NADP(+) = 4-phospho-L-aspartate + NADPH + H(+) [RHEA:24284]
Step 3 of 5: homoserine dehydrogenase (EC 1.1.1.3). Genes: H0P51_20500 (A0A7D6I6Z6)
  L-homoserine + NAD(+) = L-aspartate 4-semialdehyde + NADH + H(+) [RHEA:15757]
  L-homoserine + NADP(+) = L-aspartate 4-semialdehyde + NADPH + H(+) [RHEA:15761]
Step 4 of 5: homoserine kinase (EC 2.7.1.39). Genes: thrB (H0P51_20490, A0A7D6HWG0)
  L-homoserine + ATP = O-phospho-L-homoserine + ADP + H(+) [RHEA:13985]
Step 5 of 5: threonine synthase (EC 4.2.3.1). Genes: H0P51_20495 (A0A7D6I5A9)
  O-phospho-L-homoserine + H2O = L-threonine + phosphate [RHEA:10840]
